DNA damage response > homologous recombination repair (HR) > BRCA1-BARD1 DNA-damage response heterodimer
Oryza sativa ssp. indica, MapMan bin assignment (PLAZA 5.0)

Identifier: 14.3.1
Parent bin: DNA damage response > homologous recombination repair (HR)
Child terms with annotated genes: DNA damage response > homologous recombination repair (HR) > BRCA1-BARD1 DNA-damage response heterodimer > component BRCA1/BARD1 (4)

DNA damage response > homologous recombination repair (HR) > BRCA1-BARD1 DNA-damage response heterodimer > component BRCA1/BARD1 (4):
OsR498G0101724300.01 OsR498G0408881200.01 OsR498G0511076600.01 OsR498G0511167800.01
